Nitrotoluene degradation - Thermotoga maritima MSB8
KEGG pathway tmw00633
Organism: Thermotoga maritima MSB8 (Prokaryotes > Bacteria > Thermotogota > Thermotoga)
The steps and any description are KEGG's general ones. This genome's genes are matched to them by orthology.
Class: Metabolism > Xenobiotics biodegradation and metabolism

[Reactions]
- 2,4-Diamino-6-nitrotoluene <=> 2,4-Diamino-6-hydroxylaminotoluene (R08034, EC 1.2.7.1). Catalysed by pyruvate ferredoxin oxidoreductase alpha subunit: porA (THMA_0013); pyruvate ferredoxin oxidoreductase beta subunit: THMA_0014; pyruvate ferredoxin oxidoreductase delta subunit: THMA_0012; pyruvate ferredoxin oxidoreductase gamma subunit: THMA_0011; anaerobic carbon-monoxide dehydrogenase iron sulfur subunit: THMA_0401.
